Peptidoglycan biosynthesis in Pandoraea communis

Class: Cell wall biogenesis. Proteins placed by automatic annotation (unreviewed entries).

Member: D-alanine--D-alanine ligase (EC 6.3.2.4). Genes: ddl (PCO31111_03160, A0A5E4WA56)
  2 D-alanine + ATP = D-alanyl-D-alanine + ADP + phosphate + H(+) [RHEA:11224]
Member: UDP-N-acetylmuramate dehydrogenase (EC 1.3.1.98). Genes: murB (PCO31111_01647, A0A5E4TXC8)
  UDP-N-acetyl-alpha-D-muramate + NADP(+) = UDP-N-acetyl-3-O-(1-carboxyvinyl)-alpha-D-glucosamine + NADPH + H(+) [RHEA:12248]
Member: glutamate racemase (EC 5.1.1.3). Genes: murI (PCO31111_04232, A0A5E4Y0G7)
  L-glutamate = D-glutamate [RHEA:12813]
Member: UDP-N-acetylmuramoyl-L-alanine--D-glutamate ligase (EC 6.3.2.9). Genes: murD (PCO31111_03164, A0A5E4WBQ0)
  UDP-N-acetyl-alpha-D-muramoyl-L-alanine + D-glutamate + ATP = UDP-N-acetyl-alpha-D-muramoyl-L-alanyl-D-glutamate + ADP + phosphate + H(+) [RHEA:16429]
Member: UDP-N-acetylglucosamine 1-carboxyvinyltransferase (EC 2.5.1.7). Genes: murA (PCO31111_04064, A0A5E4XRL7)
  phosphoenolpyruvate + UDP-N-acetyl-alpha-D-glucosamine = UDP-N-acetyl-3-O-(1-carboxyvinyl)-alpha-D-glucosamine + phosphate [RHEA:18681]
Member: UDP-N-acetylmuramate--L-alanine ligase (EC 6.3.2.8). Genes: murC (PCO31111_03161, A0A5E4W8G8)
  UDP-N-acetyl-alpha-D-muramate + L-alanine + ATP = UDP-N-acetyl-alpha-D-muramoyl-L-alanine + ADP + phosphate + H(+) [RHEA:23372]
Member: UDP-N-acetylmuramoyl-L-alanyl-D-glutamate--2,6-diaminopimelate ligase (EC 6.3.2.13). Genes: murE (PCO31111_03167, A0A5E4W820)
  UDP-N-acetyl-alpha-D-muramoyl-L-alanyl-D-glutamate + meso-2,6-diaminopimelate + ATP = UDP-N-acetyl-alpha-D-muramoyl-L-alanyl-gamma-D-glutamyl-meso-2,6-diaminopimelate + ADP + phosphate + H(+) [RHEA:23676]
Member: peptidoglycan glycosyltransferase (EC 2.4.99.28). Genes: PCO31111_00150 (A0A5E4RF98), mrdB (PCO31111_00614, A0A5E4S5R9), mrcA_2 (PCO31111_00861, A0A5E4SLX6), pbpC (PCO31111_01399, A0A5E4TJ00), mtgA (PCO31111_03107, A0A5E4W6D1), ftsW (PCO31111_03163, A0A5E4WAB4), PCO31111_04097 (A0A5E4XU67)
  [GlcNAc-(1->4)-Mur2Ac(oyl-L-Ala-gamma-D-Glu-L-Lys-D-Ala-D-Ala)](n)-di-trans,octa-cis-undecaprenyl diphosphate + beta-D-GlcNAc-(1->4)-Mur2Ac(oyl-L-Ala-gamma-D-Glu-L-Lys-D-Ala-D-Ala)-di-trans,octa-cis-undecaprenyl diphosphate = [GlcNAc-(1->4)-Mur2Ac(oyl-L-Ala-gamma-D-Glu-L-Lys-D-Ala-D-Ala)](n+1)-di-trans,octa-cis-undecaprenyl diphosphate + di-trans,octa-cis-undecaprenyl diphosphate + H(+) [RHEA:23708]
Member: UDP-N-acetylmuramoyl-tripeptide--D-alanyl-D-alanine ligase (EC 6.3.2.10). Genes: murF (PCO31111_03166, A0A5E4W7Z9)
  D-alanyl-D-alanine + UDP-N-acetyl-alpha-D-muramoyl-L-alanyl-gamma-D-glutamyl-meso-2,6-diaminopimelate + ATP = UDP-N-acetyl-alpha-D-muramoyl-L-alanyl-gamma-D-glutamyl-meso-2,6-diaminopimeloyl-D-alanyl-D-alanine + ADP + phosphate + H(+) [RHEA:28374]
Member: phospho-N-acetylmuramoyl-pentapeptide-transferase (EC 2.7.8.13). Genes: mraY (PCO31111_03165, A0A5E4WCI4)
  UDP-N-acetyl-alpha-D-muramoyl-L-alanyl-gamma-D-glutamyl-meso-2,6-diaminopimeloyl-D-alanyl-D-alanine + di-trans,octa-cis-undecaprenyl phosphate = di-trans,octa-cis-undecaprenyl diphospho-N-acetyl-alpha-D-muramoyl-L-alanyl-D-glutamyl-meso-2,6-diaminopimeloyl-D-alanyl-D-alanine + UMP [RHEA:28386]
Member: undecaprenyldiphospho-muramoylpentapeptide beta-N-acetylglucosaminyltransferase (EC 2.4.1.227). Genes: murG (PCO31111_03162, A0A5E4WBK8)
  di-trans,octa-cis-undecaprenyl diphospho-N-acetyl-alpha-D-muramoyl-L-alanyl-D-glutamyl-meso-2,6-diaminopimeloyl-D-alanyl-D-alanine + UDP-N-acetyl-alpha-D-glucosamine = di-trans,octa-cis-undecaprenyl diphospho-[N-acetyl-alpha-D-glucosaminyl-(1->4)]-N-acetyl-alpha-D-muramoyl-L-alanyl-D-glutamyl-meso-2,6-diaminopimeloyl-D-alanyl-D-alanine + UDP + H(+) [RHEA:31227]
Other members. Genes: dacA (PCO31111_00369, A0A5E4RVU2), mrdA (PCO31111_00613, A0A5E4S582), murJ (PCO31111_01641, A0A5E4TVQ4), ftsI (PCO31111_03168, A0A5E4WBP9), ftsI (PCO31111_03372, A0A5E4WKE8)
